A KEGG organism pathway
Organism: Lapidilactobacillus dextrinicus (Prokaryotes > Bacteria > Bacilli > Lapidilactobacillus)
Projected from a reference pathway through KEGG orthologs, so not all of it need apply to this organism.
Only part of this genome's gene assignments is listed here.

Reactions:
  O-Phospho-L-homoserine => L-Threonine. O-Phospho-L-homoserine + H2O <=> L-Threonine + Orthophosphate (R01466, EC 4.2.3.1). Catalysed by threonine synthase: LH506_05185.
  Glycine <=> L-Serine. 5,10-Methylenetetrahydrofolate + Glycine + H2O <=> Tetrahydrofolate + L-Serine (R00945, EC 2.1.2.1). Catalysed by glycine hydroxymethyltransferase: LH506_02215.
  L-Serine => Pyruvate. L-Serine <=> Pyruvate + Ammonia (R00220, EC 4.3.1.17). Catalysed by L-serine dehydratase: sdaAB (LH506_00545), sdaAA (LH506_00550).
  D-Glycerate => 2-Phospho-D-glycerate. D-Glycerate + ATP <=> 2-Phospho-D-glycerate + ADP (R08572, EC 2.7.1.165). Catalysed by glycerate 2-kinase: LH506_01430, LH506_03640.
  2-Phospho-D-glycerate <=> 3-Phospho-D-glycerate (R01518, EC 5.4.2.11). Catalysed by 2,3-bisphosphoglycerate-dependent phosphoglycerate mutase: LH506_04675, LH506_07940.

This pathway is Glycine, serine and threonine metabolism - Lapidilactobacillus dextrinicus.
KEGG pathway ldx00260
Class: Metabolism > Amino acid metabolism
